Chlorella Ohadii GEM (fayazsoleymani/c_ohadii_GEM): Reactions with no subsystem (part 1 of 4)
Organism: Chlorella ohadii
1625 reactions and 149 genes.

1. [histone-H3]-lysine-9 N-methyltransferase (RXN-20617), EC 2.1.1.355
   Histone-H3-K9 + 3 S-adenosyl-L-methionine → 3 S-adenosyl-L-homocysteine + Histone-H3-K9m3 + 3 H+  (cytoplasm)
   Genes: KAI7841887.1

2. 23S rRNA (cytidine1920-2'-O)-methyltransferase (RXN-12463), EC 2.1.1.226
   23S-rRNA-cytidine-1920 + S-adenosyl-L-methionine → 23S-rRNA-2-O-methylcytidine1920 + S-adenosyl-L-homocysteine + H+  (chloroplast)
   Genes: KAI7843482.1

3. D-amino acid oxidase (D-AMINO-ACID-OXIDASE-RXN), EC 1.4.3.3
   D-Amino-Acids + oxygen + H2O → 2-Oxo-carboxylates + ammonium + hydrogen peroxide  (cytoplasm)
   Genes: KAI7841247.1

4. N-(acyl)ethanolamine plasmalogen -hydrolysing phospholipase D (RXN-20550), EC 3.1.4.54
   pNAPE + H2O → 1-Alkenyl-2-Acyl-Glycerol-3P + N-Acylethanolamines + H+  (cytoplasm)
   Genes: KAI7844885.1

5. 23S rRNA pseudouridine955/2504/2580 synthase (RXN-11838), EC 5.4.99.24
   23S-rRNA-uridine955-2504-2580 → 23S-rRNA-pseudouridine955-2504-2580  (cytoplasm)
   Genes: KAI7838476.1

6. (glutathion-S-yl)-bimane carboxypeptidase (RXN-19570), EC 3.4.17.25
   (glutathion-S-yl)-bimane + H2O → (gamma-glutamylcysteine-S-yl)-bimane + glycine  (mitochondrion)
   Genes: KAI7836143.1 or KAI7846153.1

7. N-acyl-phosphatidylethanolamine sn-2 acylhydrolase (RXN-20558), EC 3.1.1.4
   N-Acylphosphatidylethanolamines + H2O → Fatty-Acids + N-Acyl-2-lyso-PE + H+  (mitochondrion)
   Genes: KAI7842294.1

8. N-acetylglucosamine-6-sulfatase (3.1.6.14-RXN), EC 3.1.6.14
   Heparan-NAc-Glc-6S + H2O → Heparan-NAc-Glc + sulfate + H+  (extracellular)
   Genes: KAI7835669.1 or KAI7840427.1 or KAI7840492.1 or KAI7844023.1

9. phthiodiolenon reductase;phthiodiolenone reductase (RXN-17245)
   H+ + Phthiodiolenones + NADPH → Phthiodiolones + NADP+  (mitochondrion)
   Genes: KAI7842589.1

10. protein-acetyllysine deacetylase (RXN-18952)
   CPD3O-0 + H2O → acetate + Protein-L-lysine  (cytoplasm)
   Genes: KAI7844420.1

11. biomass_auto_100
   0.057073 acetate [cytoplasm] + 0.155931 L-arginine [cytoplasm] + 0.0509342 L-asparagine [chloroplast] + 10.8078 ATP [mitochondrion] + 0.00071377 D-Glucose [cytoplasm] + 0.00563493 D-Galactose [cytoplasm] + 0.00014589 D-Mannose [cytoplasm] + 1.68088 Starch [chloroplast] + 0.0417977 chlorophyll a [chloroplast] + 0.0193994 chlorophyll b [chloroplast] + 0.00085404 9'-cis-neoxanthin [cytoplasm] + 0.0007764 alpha-carotene [endoplasmicReticulum] + 0.00194101 lutein [endoplasmicReticulum] + 0.00217393 beta-carotene [chloroplast] + 0.00046584 zeaxanthin [cytoplasm] + 0.00015528 antheraxanthin [chloroplast] + 0.00054348 violaxanthin [chloroplast] + 0.0715349 CTP [endoplasmicReticulum] + 0.0417064 L-cysteine [cytoplasm] + 0.00729136 dATP [cytoplasm] + 0.0129184 dCTP [mitochondrion] + 0.0128861 dGTP [cytoplasm] + 0.139804 L-glutamine [mitochondrion] + 0.145787 L-glutamate [mitochondrion] + 0.214242 glycine [cytoplasm] + 0.0713559 GTP [cytoplasm] + 0.0506023 L-histidine [cytoplasm] + 0.0628043 L-isoleucine [cytoplasm] + 0.381651 L-alanine [cytoplasm] + 0.110787 L-aspartate [cytoplasm] + 0.249455 L-leucine [mitochondrion] + 0.0782272 L-lysine [cytoplasm] + 0.0317634 Lipid [cytoplasm] + 0.0471998 L-methionine [mitochondrion] + 0.0656243 L-phenylalanine [mitochondrion] + 0.154347 L-proline [cytoplasm] + 0.163316 L-serine [cytoplasm] + 0.00988739 sucrose [cytoplasm] + 0.107959 L-threonine [cytoplasm] + 0.0352377 L-tryptophan [cytoplasm] + 0.00729944 dTTP [cytoplasm] + 0.0475059 L-tyrosine [cytoplasm] + 0.0404201 UTP [cytoplasm] + 0.153276 L-valine [mitochondrion] + 10.7674 H2O [chloroplast] → 10.7674 ADP [mitochondrion] + 10.7674 H+ [mitochondrion] + 10.7674 phosphate [chloroplast]

12. biomass_auto_3k
   0.057073 acetate + 0.219993 L-arginine + 0.00145728 D-Glucose + 0.0085223 D-Galactose + 0.00046671 D-Mannose + 0.00085404 9'-cis-neoxanthin + 0.00046584 zeaxanthin + 0.058841 L-cysteine + 0.0020036 dATP + 0.00354099 dGTP + 0.302261 glycine + 0.0563374 GTP + 0.0713917 L-histidine + 0.0886067 L-isoleucine + 0.538449 L-alanine + 0.156302 L-aspartate + 0.110366 L-lysine + 0.0317634 Lipid + 0.217758 L-proline + 0.230413 L-serine + 0.0103245 sucrose + 0.152313 L-threonine + 0.0497148 L-tryptophan + 0.00200582 dTTP + 0.0670232 L-tyrosine + 0.0319127 UTP + 0.0318774 ATP + 0.197242 L-glutamine + 0.205682 L-glutamate + 0.216247 L-valine + 0.0665913 L-methionine + 0.0564787 CTP + 0.0925853 L-phenylalanine + 0.00217393 beta-carotene + 0.00354987 dCTP + 0.07186 L-asparagine + 0.0206542 chlorophyll a + 0.351941 L-leucine + 0.0007764 alpha-carotene + 0.00054348 violaxanthin + 0.00015528 antheraxanthin + 0.00194101 lutein + 1.36935 Starch + 0.0045615 chlorophyll b →  (cytoplasm)

13. biomass_mixo
   0.0371081 acetate + 0.0750212 L-arginine + 2.15997 D-Galactose + 1.01759 D-Mannose + 4.36e-06 9'-cis-neoxanthin + 2.38e-06 zeaxanthin + 0.0200657 L-cysteine + 0.00213416 dATP + 0.00377173 dGTP + 0.103076 glycine + 0.0829448 GTP + 0.0243457 L-histidine + 0.0302163 L-isoleucine + 0.18362 L-alanine + 0.0533016 L-aspartate + 0.0376366 L-lysine + 0.0210129 Lipid + 0.074259 L-proline + 0.0785746 L-serine + 0.0519411 L-threonine + 0.0169535 L-tryptophan + 0.00213653 dTTP + 0.022856 L-tyrosine + 0.0469847 UTP + 0.0469327 ATP + 0.0672625 L-glutamine + 0.0701407 L-glutamate + 0.0737437 L-valine + 0.0227087 L-methionine + 0.0831529 CTP + 0.0315731 L-phenylalanine + 1.109e-05 beta-carotene + 0.00378119 dCTP + 0.0245054 L-asparagine + 0.00771602 chlorophyll a + 0.120017 L-leucine + 3.96e-06 alpha-carotene + 2.77e-06 violaxanthin + 7.9e-07 antheraxanthin + 9.9e-06 lutein + 0.019858 Starch + 0.0141088 chlorophyll b →  (cytoplasm)

14. biomass_hetero
   0.0623465 acetate + 0.123914 L-arginine + 1.62287 D-Galactose + 0.764553 D-Mannose + 0.033143 L-cysteine + 0.00176258 dATP + 0.00311502 dGTP + 0.170252 glycine + 0.068503 GTP + 0.0402123 L-histidine + 0.0499089 L-isoleucine + 0.303288 L-alanine + 0.0880393 L-aspartate + 0.0621651 L-lysine + 0.0346983 Lipid + 0.122655 L-proline + 0.129783 L-serine + 0.0857921 L-threonine + 0.0280025 L-tryptophan + 0.00176453 dTTP + 0.0377517 L-tyrosine + 0.0388041 UTP + 0.0387611 ATP + 0.111099 L-glutamine + 0.115853 L-glutamate + 0.121804 L-valine + 0.0375084 L-methionine + 0.0686748 CTP + 0.0521499 L-phenylalanine + 0.00312283 dCTP + 0.0404761 L-asparagine + 0.198235 L-leucine →  (cytoplasm)

15. alanyl aminopeptidase (RXN0-5195)
   General-Protein-Substrates + H2O → 2 H+ + 2 Peptides-holder  (mitochondrion)
   Genes: KAI7837637.1 or KAI7837638.1 or KAI7843848.1 or KAI7843849.1 or KAI7843850.1

16. peptide:N-glycanase (RXN-18912), EC 3.5.1.52
   Man9GlcNAc2-proteins + H2O → alpha-D-Man-(1rarr2)-alpha-D-Man-(1rarr2)-alpha-D-Man-(1rarr3)-[alpha-D-Man-(1rarr2)-alpha-D-Man-(1rarr3)-[alpha-D-Man-(1rarr2)-alpha-D-Man-(1rarr6)]-alpha-D-Man-(1rarr6)]-beta-D-Man-(1rarr4)-beta-D-GlcNAc-(1rarr4)-alpha-D-glucosaminylamine + Protein-L-Aspartates  (cytoplasm)
   Genes: KAI7839249.1

17. 3'(2'),5'-bisphosphate nucleotidase (325-BISPHOSPHATE-NUCLEOTIDASE-RXN), EC 3.1.3.7
   adenosine 3',5'-bisphosphate + H2O → AMP + phosphate  (cytoplasm)
   Genes: KAI7846330.1

18. hydroxyproline O-arbinofuranose transferase (RXN-15011), EC 2.4.2.58
   UDP-beta-L-arabinofuranose + Protein-hydroxyprolines → Proteins-hydroxyproline-arabinofuranoses + H+ + UDP  (endoplasmicReticulum)
   Genes: KAI7839958.1 or KAI7840817.1 or KAI7842764.1 or KAI7843720.1

19. 16S rRNA m4C1402 methyltransferase (RXN-11638), EC 2.1.1.199
   16S-rRNA-cytidine1402 + S-adenosyl-L-methionine → 16S-rRNA-N4-methylcytidine1402 + S-adenosyl-L-homocysteine + H+  (cytoplasm)
   Genes: KAI7835567.1

20. 4-hydroxybutanoyl-CoA oxidase (RXN-18383), EC 1.3.3.6
   oxygen + 4-hydroxybutanoyl-CoA → 4-hydroxycrotonyl-CoA + hydrogen peroxide  (peroxisome)
   Genes: KAI7841971.1

21. tRNAHis guanylyltransferase (RXN-12504)
   App-his-tRNAs + GTP → AMP + pppGp-his-tRNAs + H+  (cytoplasm)
   Genes: KAI7835414.1

22. 16S rRNA (cytidine1409-2'-O)-methyltransferase (RXN-12462), EC 2.1.1.227
   16S-rRNA-cytidine1409 + S-adenosyl-L-methionine → 16S-rRNA-2-O-methylcytidine1409 + S-adenosyl-L-homocysteine + H+  (chloroplast)
   Genes: KAI7843482.1

23. copper amine oxidase (AMINEOXID-RXN), EC 1.4.3.21
   Aliphatic-Amines + oxygen + H2O → ammonium + Aldehydes + hydrogen peroxide  (cytoplasm)
   Genes: KAI7844182.1

24. thymine glycol DNA glycosylase (RXN-20478), EC 4.2.99.18
   H2O + a-thymine-glycol-in-DNA → thymine glycol + DNA-containing-a-Apyrimidinic-Sites  (chloroplast)
   Genes: KAI7846131.1

25. [histone H3]-N6,N6,N6-trimethyl-L-lysine-4 demethylase (RXN-20622)
   2-oxoglutarate + Histone-H3-K4m3 + oxygen → CO2 + formaldehyde + Histone-H3-K4m2 + succinate  (cytoplasm)
   Genes: KAI7842184.1

26. tRNA(m5U54)methyltransferase (TRNA-URACIL-5--METHYLTRANSFERASE-RXN), EC 2.1.1.35
   Uracil-54-in-tRNA + S-adenosyl-L-methionine → H+ + tRNA-containing-5Me-uridine54 + S-adenosyl-L-homocysteine  (mitochondrion)
   Genes: KAI7845054.1

27. indole peroxygenase (indolin-3-one-forming) (RXN-16824)
   hydrogen peroxide + indole → indolin-3-one + H2O  (cytoplasm)
   Genes: KAI7843115.1

28. triosephosphate isomerase;D-glyceraldehyde-3-phosphate aldose-ketose-isomerase;triose phosphate isomerase;triose-phosphate isomerase (dRXN_TRIOSEPISOMERIZATION-RXN_CHLOROPLAST)
   D-glyceraldehyde 3-phosphate → glycerone phosphate  (chloroplast)
   Genes: KAI7844483.1 or KAI7844482.1 or KAI7837786.1

29. 31-O-demethyl-FK506 methyltransferase (RXN-9383)
   31-O-desmethylFK-506 + S-adenosyl-L-methionine → S-adenosyl-L-homocysteine + FK-506 + H+  (cytoplasm)
   Genes: KAI7846396.1

30. indole-3-acetonitrile-glutatione conjugate gamma-glutamyl peptidase (RXN-11664), EC 3.4.19.16
   (glutathion-S-yl)(1H-indol-3-yl)acetonitrile + H2O → (L-cysteinylglycin-S-yl)(1H-indol-3-yl)acetonitrile + L-glutamate  (cytoplasm)
   Genes: KAI7839749.1

31. stigmasterol glucosyltransferase (RXN-12126), EC 2.4.1.173
   UDP-alpha-D-glucose + stigmasterol → stigmasterol 3-O-beta-D-glucoside + UDP + H+  (cytoplasm)
   Genes: KAI7841768.1

32. Protein-L-isoaspartate(D-aspartate) O-methyltransferase;L-isoaspartate protein carboxylmethyltransferase (2.1.1.77-RXN), EC 2.1.1.77
   PROTEIN-L-BETA-ISOASPARTATES + S-adenosyl-L-methionine → S-adenosyl-L-homocysteine + PROTEIN-L-BETA-ISOSPARTATE-METHYL-ESTERS  (cytoplasm)
   Genes: KAI7835894.1 or KAI7837868.1 or KAI7841060.1

33. 5'-App5'-DNA adenylate hydrolase (RXN-17915), EC 3.6.1.70
   G-5-prime-PP-5-prime-DNA + H2O → 5-Phospho-terminated-DNAs + 2 H+ + GMP  (cytoplasm)
   Genes: KAI7843036.1

34. N-acetylglucosamine-6-sulfatase (RXN-11570), EC 3.1.6.14
   Keratan-sulfate-NAcGlcN6S + H2O → Keratan-sulfate-NAcGlc + sulfate + H+  (extracellular)
   Genes: KAI7835669.1 or KAI7840427.1 or KAI7840492.1 or KAI7844023.1

35. phosphoglucan, water dikinase (2.7.9.5-RXN), EC 2.7.9.5
   Phospho-alpha-glucans + H2O + ATP → O-phospho-phospho-alpha-glucans + phosphate + 2 H+ + AMP  (chloroplast)
   Genes: KAI7844081.1 or KAI7844082.1 or KAI7844083.1

36. [histone-H3]-lysine-27 N-methyltransferase;Histone-lysine N-methyltransferase EZH1 (RXN-20618), EC 2.1.1.356
   Histone-H3-K27 + 3 S-adenosyl-L-methionine → 3 S-adenosyl-L-homocysteine + Histone-H3-K27m3 + 3 H+  (cytoplasm)
   Genes: KAI7841684.1

37. S-benzyl-glutatione carboxypeptidase (RXN-19571), EC 3.4.17.25
   S-benzyl-glutatione + H2O → S-benzyl-gamma-glutamylcysteine + glycine  (mitochondrion)
   Genes: KAI7846153.1

38. tRNA pseudouridine55 synthase (RXN-11839), EC 5.4.99.25
   tRNA-uridine55 → tRNA-pseudouridine55  (cytoplasm)
   Genes: KAI7838600.1 or KAI7842207.1

39. adrenodoxin-NADP+ reductase (RXN-13685), EC 1.18.1.6
   2 Oxidized-adrenal-ferredoxins + NADPH → H+ + 2 Reduced-adrenal-ferredoxins + NADP+  (mitochondrion)
   Genes: KAI7842158.1

40. RNA ligase (RXN0-6566), EC 6.5.1.8
   5Prime-OH-Terminated-RNAs + Cyclic-Phosphate-Terminated-RNAs + GTP + H2O → diphosphate + RNA-Holder + H+ + GMP  (cytoplasm)
   Genes: KAI7842651.1 or KAI7842747.1 or KAI7843783.1 or KAI7845840.1

41. pyruvate formate lyase activating enzyme;Pfl-activating enzyme (TDCEACT-RXN), EC 1.97.1.4
   Formate-acetyltransferase-glycine + Reduced-flavodoxins + S-adenosyl-L-methionine → 5'-deoxyadenosine + Flavodoxins-Semiquinones + Formate-acetyltrans-glycine-radical + L-methionine + H+  (mitochondrion)
   Genes: KAI7842618.1

42. protein-acetyllysine 6-oxidase (RXN-18454), EC 1.4.3.13
   CPD3O-0 + oxygen + H2O → acetamide + CPD-8649 + hydrogen peroxide  (cytoplasm)
   Genes: KAI7844420.1

43. tyrosine-phosphorylation-regulated kinase (2.7.12.1-RXN)
   Protein-L-serines + ATP → Protein-Phosphoserines + H+ + ADP  (cytoplasm)
   Genes: KAI7836946.1 or KAI7842778.1 or KAI7842822.1 or KAI7843666.1 or KAI7843948.1 or KAI7844048.1

44. isopentenyl-adenosine tRNA methylthiolase (RXN0-5063), EC 2.8.4.3
   Donor-H2 + 2 S-adenosyl-L-methionine + Sulfurated-Sulfur-Acceptors + 6-Dimethylallyladenosine37-tRNAs → S-adenosyl-L-homocysteine + Acceptor + 2-methylsulfanyl-N6-dimethylallyladenosine37 in tRNA + Unsulfurated-Sulfur-Acceptors + 2 H+ + 5'-deoxyadenosine + L-methionine  (cytoplasm)
   Genes: KAI7842407.1 or KAI7843546.1 or KAI7843826.1

45. [protein]-omega-NG-methyl-arginine N'-methyltransferase (RXN-16892)
   Protein-N-omega-methyl-arginine + S-adenosyl-L-methionine → S-adenosyl-L-homocysteine + Protein-N-Nprime-omega-dimethyl-arginine + H+  (cytoplasm)
   Genes: KAI7844993.1

46. [protein]-L-arginine 3-hydroxylase (RXN-20590), EC 1.14.11.73
   2-oxoglutarate + oxygen + Protein-L-Arginines → CO2 + Protein-3-Hydroxy-L-Arginines + succinate  (cytoplasm)
   Genes: KAI7839157.1 or KAI7839158.1

47. serine/threonine protein kinase (PROTEIN-KINASE-RXN), EC 2.7.11.1
   Protein-L-serine-or-L-threonine + ATP → Protein-Ser-or-Thr-phosphate + H+ + ADP  (cytoplasm)
   Genes: KAI7835308.1 or KAI7837997.1 or KAI7845914.1 or KAI7846415.1

48. prenyl protein-specific endoprotease (RXN-11698), EC 3.4.26.1, 3.4.24.84
   Farnesylated-CAAX-proteins + H2O → PROTEIN-C-TERMINAL-S-ETC-CYSTEINE + TRIPEPTIDES  (endoplasmicReticulum)
   Genes: KAI7842551.1

49. purine nucleoside phosphoramidase (RXN0-4121)
   GMP-N-epsilon-(N-alpha-acetyl lysine methyl ester) 5'-phosphoramidate + H2O → N-alpha-acetyl lysine methyl ester + GMP  (mitochondrion)
   Genes: KAI7843094.1

50. selenate ABC transporter;selenate  ABC transporter (TRANS-RXN0-478)
   H2O + ATP → selenate + phosphate + H+ + ADP  (cytoplasm)
   Genes: (KAI7838389.1 and KAI7841816.1) or KAI7842666.1

51. RNA phosphohydrolase (RXN0-7283)
   mRNAs-with-5-diphosphate + H2O → mRNAs-with-5-monophosphate + H+ + phosphate  (endoplasmicReticulum)
   Genes: KAI7844846.1

52. protein phosphatase methylesterase (RXN-12322), EC 3.1.1.89
   Phosphatase-2A-leucine-methyl-ester + H2O → Phosphatase-2A-leucine + H+ + methanol  (cytoplasm)
   Genes: KAI7836178.1

53. N-(tetracosanoyl)phytosphingosine (RXN-20399), EC 2.3.1.297
   lignoceroyl-CoA + phytosphingosine → N-(lignoceroyl)-phytosphingosine + H+ + CoA  (endoplasmicReticulum)
   Genes: KAI7844373.1

54. type II protein arginine methyltransferase (RXN-17120), EC 2.1.1.320
   Protein-L-Arginines + 2 S-adenosyl-L-methionine → 2 S-adenosyl-L-homocysteine + Protein-N-Nprime-omega-dimethyl-arginine + 2 H+  (cytoplasm)
   Genes: KAI7835961.1

55. 9,9'-di-cis-zeta-carotene desaturase;9,9prime-dicis-zeta-carotene desaturase (RXN-12242), EC 1.3.5.6
   9,9'-di-cis-zeta-carotene + 2 ETR-Quinones → prolycopene + 2 ETR-Quinols  (cytoplasm)
   Genes: KAI7838112.1 or KAI7838111.1

56. aurachin C monooxygenase/isomerase (RXN-17335), EC 1.14.13.222
   aurachin C + H+ + oxygen + NADH-P-OR-NOP → 4-hydroxy-2-methyl-3-oxo-4-farnesyl-3,4-dihydroquinoline-1-oxide + H2O + NAD-P-OR-NOP  (chloroplast)
   Genes: KAI7844086.1

57. pheophytinase b (RXN-12686), EC 3.1.1.14
   pheophytin b + H2O → pheophorbide b + H+ + phytol  (chloroplast)
   Genes: KAI7837094.1

58. lycopene beta-cyclase;lycopene beta- cyclase;lycopene beta cyclase (RXN-12496), EC 5.5.1.19
   Carotenoid-psi-end-group → Carotenoid-beta-end-group  (cytoplasm)
   Genes: KAI7844238.1 or KAI7837968.1

59. Peptidylamidoglycolate peptidylamide-lyase (PEPTIDYLAMIDOGLYCOLATE-LYASE-RXN), EC 4.3.2.5
   CPD-8528 → PEPTIDAMIDE-CPD + glyoxylate  (extracellular)
   Genes: KAI7845909.1

60. chloroacetaldehyde dehydrogenase (dRXN_ALDXANAU-RXN_CYTOPLASM)
   chloroacetaldehyde + NAD+ + H2O → 2-chloroacetate + NADH + 2 H+  (cytoplasm)
   Genes: KAI7838277.1 or KAI7843054.1 or KAI7845087.1

61. CCA tRNA nucleotidyltransferase (TRNA-CYTIDYLYLTRANSFERASE-RXN), EC 2.7.7.72
   tRNA-precursors + ATP + 2 CTP → 3 diphosphate + tRNAs-with-CCA  (cytoplasm)
   Genes: KAI7837314.1

62. tRNAIle-lysidine synthetase (RXN-1961), EC 6.3.4.19
   Cytidine-34-tRNAIle2 + L-lysine + ATP → AMP + Lysidine-tRNA-Ile2 + diphosphate + 2 H+  (cytoplasm)
   Genes: KAI7843830.1

63. CrtZ (RXN1F-152), EC 1.14.15.24
   beta-carotene + 4 H+ + 2 oxygen + 4 Reduced-ferredoxins → 2 H2O + 4 Oxidized-ferredoxins + zeaxanthin  (chloroplast)
   Genes: KAI7837698.1

64. zeaxanthin,NADH:oxygen oxidoreductase (R10070)
   4 H+ + 2 oxygen + zeaxanthin + 4 Reduced ferredoxin → violaxanthin + 2 H2O + 4 Oxidized ferredoxin  (chloroplast)
   Genes: KAI7846026.1 Closed in the default model.

65. rxn12004 (RXN-14101)
   6-hydroxyhexan-6-olide → 6-oxohexanoate + H+  (cytoplasm)

66. ATP:1-phosphatidyl-1D-myo-inositol 5-phosphotransferase (R10951)
   ATP + 1-Phosphatidyl-D-myo-inositol → 1-Phosphatidyl-1D-myo-inositol 5-phosphate + ADP  (cytoplasm)
   Genes: KAI7839571.1

67. R12897
   prenol + ATP → Dimethylallyl phosphate + ADP  (cytoplasm)
   Genes: KAI7844450.1

68. R12185
   ammonia + hydrogencarbonate → carbamate + H2O  (cytoplasm)

69. R13091
   (-)-5-Oxo-1,2-campholide → [(1R)-2,2,3-Trimethyl-5-oxocyclopent-3-enyl]acetate  (cytoplasm)

70. (S)-dihydroorotate:NADP+ oxidoreductase (OROTATE-REDUCTASE-NADPH-RXN), EC 1.3.1.15
   NADP+ + (S)-dihydroorotate → NADPH + H+ + orotate  (cytoplasm)

71. RXN-17724
   D-Mannose 6-phosphate + H2O → D-Mannose + phosphate  (cytoplasm)

72. alanyl aminopeptidase_cytoplasm (3.4.11.2-RXN), EC 3.4.11.14, 3.4.11.2
   H2O + Peptide-with-N-terminal-Alanine → L-alanine + Peptide-Holder-Alternative  (cytoplasm)
   Genes: KAI7837637.1 or KAI7837638.1 or KAI7843848.1 or KAI7843849.1 or KAI7843850.1

73. galactoside-arabinose galactohydrolase_extracellular (RXN0-7219)
   H2O + 3-O-beta-D-galactopyranosyl-D-arabinose → D-ARABINOSE + beta-D-galactopyranose  (extracellular)
   Genes: KAI7835592.1 or KAI7835594.1 or KAI7835595.1

74. AMP kinase (GTP)_mitochondrion (RXN-14074), EC 2.7.4.4
   AMP + GTP → ADP + GDP  (mitochondrion)
   Genes: KAI7845554.1 or KAI7839914.1

75. methionine sulfoxide reductase;methionine-S-sulfoxide reductase_mitochondrion (1.8.4.13-RXN), EC 1.8.4.13
   L-methionine-(S)-S-oxide + Red-Thioredoxin → L-methionine + H2O + Ox-Thioredoxin  (mitochondrion)
   Genes: KAI7835671.1 or KAI7836553.1

76. deoxyribodipyrimidine photolyase_endoplasmicReticulum (RXN-20897), EC 4.1.99.3
   hn + an intrastrand non-adjacent cyclobutane thymidine dimer in DNA → a DNA with nonadjacent thymidines  (endoplasmicReticulum)
   Genes: KAI7839727.1 or KAI7843632.1

77. Acyl-lipid (7-3)-desaturase, chloroplastic_cytoplasm (dRXN_CrDELTA4_FAD_1_CYTOPLASM)
   oxygen + 2 H+ + 2 Reduced-ferredoxins + [GL0501] MGDG(18:2(9Z,12Z)/16:2(7Z,10Z)), prokaryotic → 2 H2O + 2 Oxidized-ferredoxins + [GL0501] MGDG(18:2(9Z,12Z)/16:3(4Z,7Z,10Z)), prokaryotic  (cytoplasm)

78. methenyltetrahydrofolate cyclohydrolase;methenyl tetrahydrofolate cyclohydrolase;5,10-methenyl-tetrahydropteroyl-[gamma-Glu] 5-hydrolase (decyclizing);5,10-methenyltetrahydrofolate 5-hydrolase (decyclizing) (dRXN_METHENYLTHFCYCLOHYDRO-RXN_CYTOPLASM_r)
   H+ + FORMYL-THF-GLU-N → 5-10-METHENYL-THF-GLU-N + H2O  (cytoplasm)
   Genes: KAI7838192.1 and KAI7845704.1

79. NADP-dependent methylenetetrahydrofolate dehydrogenase;NADP+-dependent methylenetetrahydrofolate dehydrogenase;NADP-dependent methylene tetrahydrofolate dehydrogenase;5,10-methylenetetrahydrofolate:NADP+ oxidoreductase (dRXN_METHYLENETHFDEHYDROG-NADP-RXN_CYTOPLASM_r)
   5-10-METHENYL-THF-GLU-N + NADPH → METHYLENE-THF-GLU-N + NADP+  (cytoplasm)
   Genes: KAI7838192.1 and KAI7845704.1

80. Selenocystathionine Lysteine-lyase (deaminating) (R04930_r)
   2-oxobutanoate + ammonia + L-selenocysteine → L-selenocystathionine + H2O  (cytoplasm)
   Genes: KAI7839042.1 or KAI7840160.1 or KAI7841107.1

81. L-valine:2-oxoglutarate aminotransferase;branched chain amino acid transaminase;valine transaminase_mitochondrion (dRXN_BRANCHED-CHAINAMINOTRANSFERVAL-RXN_MITOCHONDRION_r)
   L-glutamate + 3-methyl-2-oxobutanoate → L-valine + 2-oxoglutarate  (mitochondrion)
   Genes: KAI7837354.1

82. R11671_cytoplasm (dRXN_R11671_CYTOPLASM_r)
   Dodecanoyl-[acyl-carrier protein] → acetyl-CoA + malonyl-CoA  (cytoplasm)
   Genes: KAI7846366.1 or KAI7837636.1 or KAI7843551.1

83. maltose O-acetyltransferase (MALTACETYLTRAN-RXN), EC 2.3.1.79
   acetyl-CoA + MALTOSE → CoA + 6-O-acetyl-alpha-D-glucopyranosyl-(1rarr4)-D-glucose  (cytoplasm)
   Genes: KAI7845610.1

84. N-terminal L-methionine Nalpha-acetyltransferase (RXN-17867), EC 2.3.1.258
   acetyl-CoA + L-methionyl-L-lysyl-Protein → CoA + N-Ac-L-methionyl-L-lysyl-Protein + H+  (cytoplasm)
   Genes: KAI7838932.1

85. anthranilate synthase (dRXN_ANTHRANSYN-RXN_CYTOPLASM)
   chorismate + L-glutamine → anthranilate + H+ + pyruvate + L-glutamate  (cytoplasm)
   Genes: KAI7841008.1 Closed in the default model.

86. acetylglutamate synthase;N-acetylglutamate synthase;L-glutamate N-acetyltransferase (dRXN_N-ACETYLTRANSFER-RXN_MITOCHONDRION)
   L-glutamate + acetyl-CoA → H+ + CoA + ACETYL-GLU  (mitochondrion)
   Genes: KAI7838805.1 Closed in the default model.

87. L-rhamnose:NADP+ 1-oxidoreductase (R10788)
   NADP+ + L-Rhamnose → H+ + NADPH + L-RHAMNONO-14-LACTONE  (mitochondrion)
   Genes: KAI7835503.1 Closed in the default model.

88. phosphatic acid phosphatase (dRXN_PAP_h1_CHLOROPLAST)
   [GP1001] PA(16:0/16:0), prokaryotic + H2O → [GL0201] DG(16:0/16:0), prokaryotic + phosphate  (chloroplast)
   Genes: KAI7843901.1 or KAI7842352.1 Closed in the default model.

89. phosphatic acid phosphatase (dRXN_PAP_h2_CHLOROPLAST)
   [GP1001] PA(18:1(9Z)/16:0), prokaryotic + H2O → [GL0201] DG(18:1(9Z)/16:0), prokaryotic + phosphate  (chloroplast)
   Genes: KAI7843901.1 or KAI7842352.1 Closed in the default model.

90. sn-2 acyl-lipid omega-3 desaturase, chloroplastic (FAD7_h17)
   [GP0401] PG(18:2(9Z,12Z)/16:1(3E)), prokaryotic + 2 H+ + oxygen + 2 Reduced-ferredoxins → [GP0401] PG(18:3(9Z,12Z,15Z)/16:1(3E)), prokaryotic + 2 H2O + 2 Oxidized-ferredoxins  (chloroplast)
   Genes: KAI7841385.1 Closed in the default model.

91. sn-2 acyl-lipid omega-3 desaturase, chloroplastic (FAD7_h18)
   [GL0501] SQDG(18:2(9Z,12Z)/16:0), prokaryotic + 2 H+ + oxygen + 2 Reduced-ferredoxins → [GL0501] SQDG(18:3(9Z,12Z,15Z)/16:0), prokaryotic + 2 H2O + 2 Oxidized-ferredoxins  (chloroplast)
   Genes: KAI7841385.1 Closed in the default model.

92. R07762_mitochondrion (dRXN_R07762_MITOCHONDRION)
   Malonyl-[acyl-carrier protein] + hexadecanoyl-acp → CO2 + Acyl-carrier protein + 3-oxo-stearoyl-ACPs  (mitochondrion)
   Genes: (KAI7839836.1 and KAI7841988.1) or KAI7838733.1 or KAI7836640.1 or KAI7844434.1 Closed in the default model.

93. lauratemdash[acyl-carrier-protein] ligase_mitochondrion (RXN-13264), EC 6.2.1.47
   ATP + Acyl-carrier protein + laurate → AMP + diphosphate + Dodecanoyl-ACPs  (mitochondrion)
   Genes: KAI7835839.1 or KAI7845921.1

94. phosphatic acid phosphatase_mitochondrion (dRXN_PAP_h1_MITOCHONDRION)
   H2O + PA-32_0 → phosphate + DGp-32_0  (mitochondrion)
   Genes: KAI7843901.1 Closed in the default model.

95. phosphatic acid phosphatase_mitochondrion (dRXN_PAP_h2_MITOCHONDRION)
   H2O + PAp-34_1 → phosphate + DGp-34_1  (mitochondrion)
   Genes: KAI7843901.1 Closed in the default model.

96. 10-formyltetrahydrofolate dehydrogenase (dRXN_FORMYLTETRAHYDROFOLATE-DEHYDROGENASE-RXN_CYTOPLASM)
   NADP+ + H2O + FORMYL-THF-GLU-N → CO2 + NADPH + H+ + THF-GLU-N  (cytoplasm)
   Genes: KAI7838277.1 Closed in the default model.

97. 2-Acetolactate pyruvate-lyase (carboxylating) (R03050)
   thiamine diphosphate + ALCTT → pyruvate + 2-(alpha-Hydroxyethyl)thiamine diphosphate  (chloroplast)
   Genes: KAI7837666.1 and KAI7837667.1 and KAI7844557.1 Closed in the default model.

98. ATP:HCO3- phosphotransferase (R10948)
   ATP + hydrogencarbonate → ADP + C20969  (cytoplasm)
   Genes: KAI7835730.1 and KAI7841584.1 Closed in the default model.

99. R10949
   ammonia + C20969 → carbamate + phosphoric acid  (cytoplasm)
   Genes: KAI7835730.1 and KAI7841584.1 Closed in the default model.

100. L-rhamnose:NAD+ 1-oxidoreductase (R10995)
   NAD+ + L-Rhamnose → H+ + NADH + L-RHAMNONO-14-LACTONE  (mitochondrion)
   Genes: KAI7835503.1 Closed in the default model.

101. anthranilate synthase_chloroplast (dRXN_ANTHRANSYN-RXN_CHLOROPLAST)
   chorismate + L-glutamine → H+ + pyruvate + L-glutamate + Anthranilate  (chloroplast)
   Genes: KAI7843038.1 Closed in the default model.

102. acetylglutamate synthase;N-acetylglutamate synthase;L-glutamate N-acetyltransferase_thylakoidPlastid (dRXN_N-ACETYLTRANSFER-RXN_THYLAKOIDPLASTID)
   L-glutamate + acetyl-CoA → H+ + CoA + N-acetyl-L-glutamate  (thylakoidPlastid)
   Genes: KAI7840233.1 Closed in the default model.

103. 10-formyltetrahydrofolate dehydrogenase_mitochondrion (dRXN_FORMYLTETRAHYDROFOLATE-DEHYDROGENASE-RXN_MITOCHONDRION)
   FORMYL-THF-GLU-N + H2O + NADP+ → H+ + THF-GLU-N + NADPH + CO2  (mitochondrion)
   Genes: KAI7845087.1 Closed in the default model.

104. serine hydroxymethyltransferase;5,10-methylenetetrahydrofolate:glycine hydroxymethyltransferase (dRXN_GLYOHMETRANS-RXN_MITOCHONDRION)
   THF-GLU-N + L-serine → glycine + H2O + METHYLENE-THF-GLU-N  (mitochondrion)
   Genes: (KAI7836287.1 and KAI7846072.1) or KAI7844416.1 Closed in the default model.

105. R07762_chloroplast (dRXN_R07762_CHLOROPLAST)
   Malonyl-[acyl-carrier protein] + hexadecanoyl-acp → CO2 + Acyl-carrier protein + 3-Oxostearoyl-[acp]  (chloroplast)
   Genes: KAI7840743.1 or KAI7840744.1 Closed in the default model.

106. R07890 (dRXN_R07890_CYTOPLASM)
   NAD+ + 3-Hydroxy-OPC8-CoA → NADH + H+ + 3-Oxo-OPC8-CoA  (cytoplasm)
   Genes: KAI7838795.1 Closed in the default model.

107. R07889_endoplasmicReticulum (dRXN_R07889_ENDOPLASMICRETICULUM)
   3-Hydroxy-OPC8-CoA → H2O + trans-2-Enoyl-OPC8-CoA  (endoplasmicReticulum)
   Genes: KAI7835999.1 Closed in the default model.

108. sn-2 acyl-lipid omega-3 desaturase, chloroplastic (dRXN_FAD7_h9_CHLOROPLAST)
   [GL0501] MGDG(18:1(9Z)/16:2(7Z,10Z)), prokaryotic + 2 H+ + oxygen + 2 Reduced-ferredoxins → [GL0501] MGDG(18:1(9Z)/16:3(7Z,10Z,13Z)), prokaryotic + 2 H2O + 2 Oxidized-ferredoxins  (chloroplast)
   Genes: KAI7841385.1 Closed in the default model.

109. 1-18:1-2-16:0-monogalactosyldiacylglycerol desaturase_endoplasmicReticulum (dRXN_RXN-8294_ENDOPLASMICRETICULUM)
   2 H+ + oxygen + 2 Reduced-ferredoxins + 1-(9Z-octadecenoyl)-2-hexadecanoyl-3-O-beta-D-galactosyl-sn-glycerol → 2 H2O + 2 Oxidized-ferredoxins + 1-(9Z,12Z-octadecadienoyl)-2-hexadecanoyl-3-O-beta-D-galactosyl-sn-glycerol  (endoplasmicReticulum)
   Genes: KAI7840751.1 Closed in the default model.

110. 1-18:2-2-16:0-monogalactosyldiacylglycerol desaturase_endoplasmicReticulum (dRXN_RXN-8304_ENDOPLASMICRETICULUM)
   2 H+ + oxygen + 2 Reduced-ferredoxins + 1-(9Z,12Z-octadecadienoyl)-2-hexadecanoyl-3-O-beta-D-galactosyl-sn-glycerol → 2 H2O + 2 Oxidized-ferredoxins + 1-(9Z,12Z-octadecadienoyl)-2-(7Z-hexadecenoyl)-3-O-beta-D-galactosyl-sn-glycerol  (endoplasmicReticulum)
   Genes: KAI7836294.1 Closed in the default model.

111. serine--pyruvate aminotransferase;alanine--glyoxylate aminotransferase;alanine:glyoxylate aminotransferase (dRXN_ALANINE--GLYOXYLATE-AMINOTRANSFERASE-RXN_MITOCHONDRION)
   glyoxylate + L-alanine → pyruvate + glycine  (mitochondrion)
   Genes: KAI7843702.1 and KAI7845708.1 Closed in the default model.

112. Decanoyl-[acyl-carrier protein]:malonyl-[acyl-carrier-protein] C-acyltransferase (decarboxylating)_chloroplast (dRXN_R04963_CHLOROPLAST)
   Malonyl-[acyl-carrier protein] + Decanoyl-ACP → CO2 + Acyl-carrier protein + 3-oxododecanoyl-acp  (chloroplast)
   Genes: KAI7840743.1 or KAI7840744.1 Closed in the default model.

113. e_KAI7835279.1
   37003 Pool → prot_KAI7835279.1  (0)

114. e_KAI7835327.1
   88815.3 Pool → prot_KAI7835327.1  (0)

115. e_KAI7835341.1
   27446.6 Pool → prot_KAI7835341.1  (0)

116. PEPTIDYLPROLYL-ISOMERASE-RXNNo5
   9.42027e-06 prot_KAI7835341.1 + pmet_PEPTIDYLPROLYL-ISOMERASE-RXN →  (0)

117. e_KAI7835358.1
   45094.4 Pool → prot_KAI7835358.1  (0)

118. e_KAI7835366.1
   50955.7 Pool → prot_KAI7835366.1  (0)

119. e_KAI7835372.1
   47857.2 Pool → prot_KAI7835372.1  (0)

120. e_KAI7835388.1
   27136.6 Pool → prot_KAI7835388.1  (0)

121. e_KAI7835395.1
   46983.5 Pool → prot_KAI7835395.1  (0)

122. GCVMULTI-RXNNo1
   1.68832e-05 prot_KAI7835395.1 + pmet_GCVMULTI-RXN →  (0)

123. e_KAI7835402.1
   67644.7 Pool → prot_KAI7835402.1  (0)

124. e_KAI7835403.1
   68581.7 Pool → prot_KAI7835403.1  (0)

125. e_KAI7835418.1
   46783.8 Pool → prot_KAI7835418.1  (0)

126. e_KAI7835426.1
   31418 Pool → prot_KAI7835426.1  (0)

127. e_KAI7835429.1
   65910.3 Pool → prot_KAI7835429.1  (0)

128. e_KAI7835430.1
   65469.8 Pool → prot_KAI7835430.1  (0)

129. e_KAI7835432.1
   59443.3 Pool → prot_KAI7835432.1  (0)

130. e_KAI7835447.1
   155835 Pool → prot_KAI7835447.1  (0)

131. e_KAI7835449.1
   57020.7 Pool → prot_KAI7835449.1  (0)

132. e_KAI7835457.1
   59653.3 Pool → prot_KAI7835457.1  (0)

133. e_KAI7835473.1
   44345 Pool → prot_KAI7835473.1  (0)

134. RXN-2602No2
   1.78708e-05 prot_KAI7835473.1 + pmet_RXN-2602 →  (0)

135. e_KAI7835482.1
   74319.5 Pool → prot_KAI7835482.1  (0)

136. e_KAI7835483.1
   72937.8 Pool → prot_KAI7835483.1  (0)

137. e_KAI7835491.1
   78753.5 Pool → prot_KAI7835491.1  (0)

138. e_KAI7835500.1
   71075.1 Pool → prot_KAI7835500.1  (0)

139. e_KAI7835503.1
   33906.4 Pool → prot_KAI7835503.1  (0)

140. e_KAI7835504.1
   25864.6 Pool → prot_KAI7835504.1  (0)

141. e_KAI7835508.1
   58701.7 Pool → prot_KAI7835508.1  (0)

142. e_KAI7835527.1
   50450.7 Pool → prot_KAI7835527.1  (0)

143. e_KAI7835529.1
   47867.7 Pool → prot_KAI7835529.1  (0)

144. e_KAI7835532.1
   20920 Pool → prot_KAI7835532.1  (0)

145. e_KAI7835537.1
   49085.5 Pool → prot_KAI7835537.1  (0)

146. RXN0-5330No2
   1.29031e-05 prot_KAI7835537.1 + pmet_RXN0-5330 →  (0)

147. e_KAI7835539.1
   39664.3 Pool → prot_KAI7835539.1  (0)

148. e_KAI7835540.1
   65156.5 Pool → prot_KAI7835540.1  (0)

149. e_KAI7835543.1
   61520.1 Pool → prot_KAI7835543.1  (0)

150. e_KAI7835549.1
   167504 Pool → prot_KAI7835549.1  (0)

151. 3.2.1.48-RXNNo1
   7.87939e-06 prot_KAI7835549.1 + pmet_3.2.1.48-RXN →  (0)

152. e_KAI7835555.1
   77977.9 Pool → prot_KAI7835555.1  (0)

153. e_KAI7835559.1
   137689 Pool → prot_KAI7835559.1  (0)

154. e_KAI7835592.1
   83207.9 Pool → prot_KAI7835592.1  (0)

155. e_KAI7835603.1
   79011.2 Pool → prot_KAI7835603.1  (0)

156. e_KAI7835626.1
   40371.2 Pool → prot_KAI7835626.1  (0)

157. e_KAI7835628.1
   109631 Pool → prot_KAI7835628.1  (0)

158. e_KAI7835629.1
   37825.8 Pool → prot_KAI7835629.1  (0)

159. e_KAI7835631.1
   30738.4 Pool → prot_KAI7835631.1  (0)

160. e_KAI7835635.1
   29156.8 Pool → prot_KAI7835635.1  (0)

161. e_KAI7835657.1
   79978 Pool → prot_KAI7835657.1  (0)

162. e_KAI7835698.1
   36409.5 Pool → prot_KAI7835698.1  (0)

163. RXN-10841No5
   9.83349e-05 prot_KAI7835698.1 + pmet_RXN-10841 →  (0)

164. e_KAI7835729.1
   31406.5 Pool → prot_KAI7835729.1  (0)

165. e_KAI7835730.1
   133231 Pool → prot_KAI7835730.1  (0)

166. dRXN_R10949_ENDOPLASMIC_RETICULUMNo1
   7.26554e-06 prot_KAI7835730.1 + pmet_dRXN_R10949_ENDOPLASMIC_RETICULUM →  (0)

167. e_KAI7835734.1
   63154.3 Pool → prot_KAI7835734.1  (0)

168. e_KAI7835770.1
   13642.8 Pool → prot_KAI7835770.1  (0)

169. NADH-DEHYDROG-A-RXNNo9
   2.13802e-05 prot_KAI7835770.1 + pmet_NADH-DEHYDROG-A-RXN →  (0)

170. e_KAI7835790.1
   40591 Pool → prot_KAI7835790.1  (0)

171. SULFOCYS-RXNNo3
   3.00797e-05 prot_KAI7835790.1 + pmet_SULFOCYS-RXN →  (0)

172. cysteine synthase (Thiosulfate) (R04859No4)
   3.09886e-05 prot_KAI7835790.1 + pmet_R04859 →  (0)

173. e_KAI7835791.1
   37611.1 Pool → prot_KAI7835791.1  (0)

174. e_KAI7835796.1
   28131.6 Pool → prot_KAI7835796.1  (0)

175. NADH-DEHYDROG-A-RXNNo11
   2.49809e-05 prot_KAI7835796.1 + pmet_NADH-DEHYDROG-A-RXN →  (0)

176. e_KAI7835802.1
   84413 Pool → prot_KAI7835802.1  (0)

177. HOMOCYSMET-RXNNo1
   0.000194759 prot_KAI7835802.1 + pmet_HOMOCYSMET-RXN →  (0)

178. e_KAI7835803.1
   82858.2 Pool → prot_KAI7835803.1  (0)

179. HOMOCYSMET-RXNNo2
   0.000159319 prot_KAI7835803.1 + pmet_HOMOCYSMET-RXN →  (0)

180. e_KAI7835829.1
   105600 Pool → prot_KAI7835829.1  (0)

181. e_KAI7835830.1
   126413 Pool → prot_KAI7835830.1  (0)

182. 35-CYCLIC-GMP-PHOSPHODIESTERASE-RXNNo1
   5.77496e-05 prot_KAI7835830.1 + pmet_35-CYCLIC-GMP-PHOSPHODIESTERASE-RXN →  (0)

183. e_KAI7835841.1
   70899.7 Pool → prot_KAI7835841.1  (0)

184. e_KAI7835873.1
   43020.4 Pool → prot_KAI7835873.1  (0)

185. e_KAI7835882.1
   25121.2 Pool → prot_KAI7835882.1  (0)

186. e_KAI7835908.1
   68243.5 Pool → prot_KAI7835908.1  (0)

187. e_KAI7835941.1
   22594.7 Pool → prot_KAI7835941.1  (0)

188. RXN-13641No2
   1.12625e-05 prot_KAI7835941.1 + pmet_RXN-13641 →  (0)

189. e_KAI7835947.1
   76876.8 Pool → prot_KAI7835947.1  (0)

190. e_KAI7835949.1
   48520.7 Pool → prot_KAI7835949.1  (0)

191. e_KAI7835968.1
   60549.3 Pool → prot_KAI7835968.1  (0)

192. e_KAI7835977.1
   82933.8 Pool → prot_KAI7835977.1  (0)

193. e_KAI7835998.1
   54163 Pool → prot_KAI7835998.1  (0)

194. e_KAI7835999.1
   38029.7 Pool → prot_KAI7835999.1  (0)